Organism: Solanum tuberosum
Source: MapMan bin assignment (Mercator4 v7, UniTato)

Genes assigned to this bin (1):
- Soltu.DM.12G029750

MapMan bin: Vesicle trafficking > vesicle tethering > RAB-GTPase membrane association > RAB-GDI displacement factor (GDF) activities > H-class Rab-GDF protein
Identifier: 22.7.4.3.3
Parent bin: Vesicle trafficking > vesicle tethering > RAB-GTPase membrane association > RAB-GDI displacement factor (GDF) activities
